D-Amino acid metabolism - Methylomarinum roseum
KEGG pathway mech00470
Organism: Methylomarinum roseum (Prokaryotes > Bacteria > other Gammaproteobacteria > Methylomarinum)
Derived from the reference map by orthology, which does not show that the pathway is active here.
Class: Metabolism > Metabolism of other amino acids

## Reactions
D-Ornithine <=> 5-Amino-2-oxopentanoic acid. D-Ornithine + 2-Oxo acid <=> 5-Amino-2-oxopentanoic acid + D-Amino acid (R02459, EC 2.6.1.21). Catalysed by D-alanine transaminase: Q9L42_001785.
D-Ornithine <=> (2R,4S)-2,4-Diaminopentanoate (R02461, EC 5.4.3.5). Catalysed by D-ornithine 4,5-aminomutase subunit beta: oraE (Q9L42_012470); D-ornithine 4,5-aminomutase subunit alpha: Q9L42_012465.
(2R,4S)-2,4-Diaminopentanoate <=> 2-Amino-4-oxopentanoic acid. (2R,4S)-2,4-Diaminopentanoate + H2O + NAD+ <=> 2-Amino-4-oxopentanoic acid + Ammonia + NADH + H+ (R04200, EC 1.4.1.12, 1.4.1.26). Catalysed by 2,4-diaminopentanoate dehydrogenase: ord (Q9L42_012450).
(2R,4S)-2,4-Diaminopentanoate <=> 2-Amino-4-oxopentanoic acid. (2R,4S)-2,4-Diaminopentanoate + NADP+ + H2O <=> 2-Amino-4-oxopentanoic acid + NADPH + Ammonia + H+ (R04201, EC 1.4.1.12). Catalysed by 2,4-diaminopentanoate dehydrogenase: ord.
D-Arginine <=> 5-Guanidino-2-oxopentanoate. D-Arginine + 2-Oxo acid <=> 5-Guanidino-2-oxopentanoate + D-Amino acid (R02924, EC 2.6.1.21). Catalysed by D-alanine transaminase: Q9L42_001785.
L-Alanine <=> D-Alanine (R00401, EC 5.1.1.1). Catalysed by alanine racemase: alr (Q9L42_012480), alr (Q9L42_018580).
D-Alanine <=> Pyruvate. D-Alanine + 2-Oxoglutarate <=> Pyruvate + D-Glutamate (R01148, EC 2.6.1.21). Catalysed by D-alanine transaminase: Q9L42_001785.
D-Alanine => D-Alanyl-D-alanine. ATP + 2 D-Alanine <=> ADP + Orthophosphate + D-Alanyl-D-alanine (R01150, EC 6.3.2.4). Catalysed by D-alanine-D-alanine ligase: Q9L42_006355.
D-Alanine <=> Pyruvate. D-Amino acid + Pyruvate <=> 2-Oxo acid + D-Alanine (R01344, EC 2.6.1.21). Catalysed by D-alanine transaminase: Q9L42_001785.
D-Glutamate => UDP-N-acetylmuramoyl-L-alanyl-D-glutamate. ATP + UDP-N-acetylmuramoyl-L-alanine + D-Glutamate <=> ADP + Orthophosphate + UDP-N-acetylmuramoyl-L-alanyl-D-glutamate (R02783, EC 6.3.2.9). Catalysed by UDP-N-acetylmuramoylalanine--D-glutamate ligase: murD (Q9L42_006330).
L-Ornithine <=> D-Ornithine (R00672, EC 5.1.1.12). Catalysed by ornithine racemase: Q9L42_012475.
D-Phenylalanine <=> Phenylpyruvate. D-Phenylalanine + 2-Oxoglutarate <=> Phenylpyruvate + D-Glutamate (R01582, EC 2.6.1.21). Catalysed by D-alanine transaminase: Q9L42_001785.
D-Proline => 5-Aminopentanoate. 5-Aminopentanoate <=> D-Proline (R02825, EC 1.4.1.12). Catalysed by 2,4-diaminopentanoate dehydrogenase: ord.
LL-2,6-Diaminoheptanedioate <=> meso-2,6-Diaminoheptanedioate (R02735, EC 5.1.1.7). Catalysed by diaminopimelate epimerase: dapF (Q9L42_002035).
meso-2,6-Diaminoheptanedioate => L-Lysine. meso-2,6-Diaminoheptanedioate <=> L-Lysine + CO2 (R00451, EC 4.1.1.20). Catalysed by diaminopimelate decarboxylase: lysA (Q9L42_002030).
D-Lysine => 6-Amino-2-oxohexanoate. D-Lysine + 2-Oxo acid <=> 6-Amino-2-oxohexanoate + D-Amino acid (R02851, EC 2.6.1.21). Catalysed by D-alanine transaminase: Q9L42_001785.
(2R,5S)-2,5-Diaminohexanoate => 2-Amino-5-oxohexanoate. (2R,5S)-2,5-Diaminohexanoate + H2O + NAD+ <=> 2-Amino-5-oxohexanoate + Ammonia + NADH + H+ (R04687, EC 1.4.1.12). Catalysed by 2,4-diaminopentanoate dehydrogenase: ord.
(2R,5S)-2,5-Diaminohexanoate => 2-Amino-5-oxohexanoate. (2R,5S)-2,5-Diaminohexanoate + H2O + NADP+ <=> 2-Amino-5-oxohexanoate + Ammonia + NADPH + H+ (R04688, EC 1.4.1.12). Catalysed by 2,4-diaminopentanoate dehydrogenase: ord.
